Hexose metabolism in Flavobacterium beibuense F44-8

Class: Carbohydrate metabolism. Proteins placed by automatic annotation (unreviewed entries).

Member: aldose 1-epimerase (EC 5.1.3.3). Genes: Q763_06075 (A0A0A2LQV4)
  alpha-D-glucose = beta-D-glucose [RHEA:10264]
